A KEGG organism pathway
Organism: Tunturiibacter psychrotolerans (Prokaryotes > Bacteria > Acidobacteriota > Tunturiibacter)
Projected from a reference pathway through KEGG orthologs, so not all of it need apply to this organism.
Only part of this genome's gene assignments is listed here.

[Reactions]
* (R)-Methylmalonyl-CoA <=> Succinyl-CoA (R00833, EC 5.4.99.2). Catalysed by methylmalonyl-CoA mutase, C-terminal domain: RBB77_18355.
* Hydrogen peroxide => Oxygen. 2 Hydrogen peroxide <=> Oxygen + 2 H2O (R00009, EC 1.11.1.6). Catalysed by catalase: RBB77_08830.
* Glycine => L-Serine. 5,10-Methylenetetrahydrofolate + Glycine + H2O <=> Tetrahydrofolate + L-Serine (R00945, EC 2.1.2.1). Catalysed by glycine hydroxymethyltransferase: glyA (RBB77_02460).
* Glycine => Ammonia. Glycine + Tetrahydrofolate + NAD+ <=> 5,10-Methylenetetrahydrofolate + Ammonia + CO2 + NADH + H+ (R01221, EC 1.4.1.27). Catalysed by glycine cleavage system P protein (glycine dehydrogenase) subunit 1: gcvPA (RBB77_22495); dihydrolipoyl dehydrogenase: lpdA (RBB77_02640); glycine cleavage system T protein (aminomethyltransferase): gcvT (RBB77_22485); glycine cleavage system H protein: gcvH (RBB77_22490).
* (S)-Malate <=> Oxaloacetate. (S)-Malate + NAD+ <=> Oxaloacetate + NADH + H+ (R00342, EC 1.1.1.37). Catalysed by malate dehydrogenase: mdh (RBB77_16780).
* Oxalate => Formate. Oxalate <=> Formate + CO2 (R00522, EC 4.1.1.2). Catalysed by oxalate decarboxylase: RBB77_20565.
* Formate <=> CO2. Formate + NAD+ <=> H+ + CO2 + NADH (R00519, EC 1.17.1.9). Catalysed by formate dehydrogenase major subunit: fdhF (RBB77_22740).
* L-Glutamate => L-Glutamine. ATP + L-Glutamate + Ammonia <=> ADP + Orthophosphate + L-Glutamine (R00253, EC 6.3.1.2). Catalysed by glutamine synthetase: RBB77_16805.
* Acetate => Acetyl-CoA. ATP + Acetate + CoA <=> AMP + Diphosphate + Acetyl-CoA (R00235, EC 6.2.1.1). Catalysed by acetyl-CoA synthetase: acs (RBB77_17325).

This pathway is Glyoxylate and dicarboxylate metabolism - Tunturiibacter psychrotolerans.
KEGG pathway tpsc00630
Class: Metabolism > Carbohydrate metabolism
